Organism: Lacticaseibacillus thailandensis DSM 22698 = JCM 13996. Proteins placed by automatic annotation (unreviewed entries).

Member: glucosamine-1-phosphate N-acetyltransferase (EC 2.3.1.157); UDP-N-acetylglucosamine diphosphorylase (EC 2.7.7.23). Genes: glmU (FD19_GL000864, A0A0R2CI52)
  alpha-D-glucosamine 1-phosphate + acetyl-CoA = N-acetyl-alpha-D-glucosamine 1-phosphate + CoA + H(+) [RHEA:13725]
  N-acetyl-alpha-D-glucosamine 1-phosphate + UTP + H(+) = UDP-N-acetyl-alpha-D-glucosamine + diphosphate [RHEA:13509]

Pathway: LPS lipid A biosynthesis (bacterial outer membrane biogenesis) in Lacticaseibacillus thailandensis DSM 22698 = JCM 13996.
